Organism: Microvirga lupini. Proteins placed by automatic annotation (unreviewed entries).

Member: cellulose synthase (UDP-forming) (EC 2.4.1.12). Genes: FHR70_003395 (A0A7W4YYH0)
  [(1->4)-beta-D-glucosyl](n) + UDP-alpha-D-glucose = [(1->4)-beta-D-glucosyl](n+1) + UDP + H(+) [RHEA:19929]
Other members. Genes: FHR70_003394 (A0A7W4VN96)

Pathway: bacterial cellulose biosynthesis (glycan metabolism) in Microvirga lupini.
